MapMan bin: Amino acid metabolism > degradation > lysine > bifunctional lysine ketoglutarate reductase and saccharopine dehydrogenase
Species: Arabidopsis thaliana
Database: MapMan bin assignment (Mercator4 X4, Ensembl Plants 39)
Identifier: 4.2.4.1
Parent bin: Amino acid metabolism > degradation > lysine

Genes assigned to this bin (1):
- AT4G33150 (lysine-ketoglutarate reductase/saccharopine dehydrogenase bifunctional enzyme)
